Organism: Beta vulgaris
Source: MapMan bin assignment (PLAZA 5.0)

Component (2):
EL10Ac6g15444, EL10Ac6g15445

Component Arp3 (1):
EL10As2g23190

Component ArpC1 (1):
EL10Ac9g21025

Component ArpC2 (2):
EL10Ac6g13754, EL10Ac3g04954

Component ArpC3 (1):
EL10Ac8g18779

Component ArpC4 (1):
EL10Ac3g05505

Component ArpC5 (1):
EL10Ac1g00782

MapMan bin: Cytoskeleton organisation > microfilament network > actin polymerisation > Arp2/3 actin polymerization initiation complex
Identifier: 20.2.2.1
Parent bin: Cytoskeleton organisation > microfilament network > actin polymerisation
Child terms with annotated genes: Cytoskeleton organisation > microfilament network > actin polymerisation > Arp2/3 actin polymerization initiation complex > component Arp2 (2); Cytoskeleton organisation > microfilament network > actin polymerisation > Arp2/3 actin polymerization initiation complex > component Arp3 (1); Cytoskeleton organisation > microfilament network > actin polymerisation > Arp2/3 actin polymerization initiation complex > component ArpC1 (1); Cytoskeleton organisation > microfilament network > actin polymerisation > Arp2/3 actin polymerization initiation complex > component ArpC2 (2); Cytoskeleton organisation > microfilament network > actin polymerisation > Arp2/3 actin polymerization initiation complex > component ArpC3 (1); Cytoskeleton organisation > microfilament network > actin polymerisation > Arp2/3 actin polymerization initiation complex > component ArpC4 (1); Cytoskeleton organisation > microfilament network > actin polymerisation > Arp2/3 actin polymerization initiation complex > component ArpC5 (1)
